MapMan bin: Amino acid metabolism > biosynthesis > aspartate family > aspartate-derived amino acids > lysine > hydroxy-tetrahydrodihydrodipicolinate synthase
Species: Oryza sativa ssp. indica
Database: MapMan bin assignment (PLAZA 5.0)
Identifier: 4.1.2.2.3.1
Parent bin: Amino acid metabolism > biosynthesis > aspartate family > aspartate-derived amino acids > lysine

Genes assigned to this bin (2):
- OsR498G0409122800.01
- OsR498G0407846900.01
